Organism: Ruminiclostridium sufflavum DSM 19573. Proteins placed by automatic annotation (unreviewed entries).

Sub-pathway: phosphatidylethanolamine from CDP-diacylglycerol
Step 2 of 2: phosphatidylserine decarboxylase (EC 4.1.1.65). Genes: psd (LY28_02149, A0A318XNS6)
  a 1,2-diacyl-sn-glycero-3-phospho-L-serine + H(+) = a 1,2-diacyl-sn-glycero-3-phosphoethanolamine + CO2 [RHEA:20828]

Pathway: phosphatidylethanolamine biosynthesis (phospholipid metabolism) in Ruminiclostridium sufflavum DSM 19573.
